Organism: Salvia bowleyana
Source: MapMan bin assignment (PLAZA 5.0)

Genes assigned to this bin (1):
- SalBow4G2012

MapMan bin: Protein biosynthesis > translation termination > ribosome recycling factor (RLI/ABCE)
Identifier: 17.6.1
Parent bin: Protein biosynthesis > translation termination
